L-methionine biosynthesis via salvage pathway in Pseudoalteromonas porphyrae

Class: Amino-acid biosynthesis. Proteins placed by automatic annotation (unreviewed entries).

Sub-pathway: S-methyl-5-thio-alpha-D-ribose 1-phosphate from S-methyl-5'-thioadenosine (hydrolase route)
Step 1 of 2: adenosylhomocysteine nucleosidase (EC 3.2.2.9); methylthioadenosine nucleosidase (EC 3.2.2.16). Genes: mtnN (ADS77_04855, A0A0N0M0Y9)
  S-methyl-5'-thioadenosine + H2O = 5-(methylsulfanyl)-D-ribose + adenine [RHEA:13617]
  5'-deoxyadenosine + H2O = 5-deoxy-D-ribose + adenine [RHEA:29859]
  S-adenosyl-L-homocysteine + H2O = S-(5-deoxy-D-ribos-5-yl)-L-homocysteine + adenine [RHEA:17805]
Step 2 of 2: S-methyl-5-thioribose kinase (EC 2.7.1.100). Genes: mtnK (ADS77_11265, A0A0N1ELP0)
  5-(methylsulfanyl)-D-ribose + ATP = 5-(methylsulfanyl)-alpha-D-ribose 1-phosphate + ADP + H(+) [RHEA:22312]

Sub-pathway: L-methionine from S-methyl-5-thio-alpha-D-ribose 1-phosphate
Step 1 of 6: S-methyl-5-thioribose-1-phosphate isomerase (EC 5.3.1.23). Genes: mtnA (ADS77_11260, A0A0N1EKH9)
  5-(methylsulfanyl)-alpha-D-ribose 1-phosphate = 5-(methylsulfanyl)-D-ribulose 1-phosphate [RHEA:19989]
  5-deoxy-alpha-D-ribose 1-phosphate = 5-deoxy-D-ribulose 1-phosphate [RHEA:61296]
Step 2 of 6: methylthioribulose 1-phosphate dehydratase (EC 4.2.1.109). Genes: mtnB (ADS77_11235, A0A0N0M021)
  5-(methylsulfanyl)-D-ribulose 1-phosphate = 5-methylsulfanyl-2,3-dioxopentyl phosphate + H2O [RHEA:15549]
Step 3 of 6: acireductone synthase (EC 3.1.3.77). Genes: mtnC (ADS77_11240, A0A0N1MVK9)
  5-methylsulfanyl-2,3-dioxopentyl phosphate + H2O = 1,2-dihydroxy-5-(methylsulfanyl)pent-1-en-3-one + phosphate [RHEA:21700]
Step 5 of 6: acireductone dioxygenase (Ni(2+)-requiring) (EC 1.13.11.53); acireductone dioxygenase (Fe(2+)-requiring) (EC 1.13.11.54). Genes: mtnD (ADS77_11245, A0A0N0LZJ0)
  1,2-dihydroxy-5-(methylsulfanyl)pent-1-en-3-one + O2 = 3-(methylsulfanyl)propanoate + CO + formate + 2 H(+) [RHEA:14161]
  1,2-dihydroxy-5-(methylsulfanyl)pent-1-en-3-one + O2 = 4-methylsulfanyl-2-oxobutanoate + formate + 2 H(+) [RHEA:24504]
